Organism: Streptomyces tubercidicus. Proteins placed by automatic annotation (unreviewed entries).

Sub-pathway: N-formimidoyl-L-glutamate from L-histidine
Step 1 of 3: histidine ammonia-lyase (EC 4.3.1.3). Genes: hutH_1 (Stube_22910, A0A640UNF8)
  L-histidine = trans-urocanate + NH4(+) [RHEA:21232]
Step 2 of 3: urocanate hydratase (EC 4.2.1.49). Genes: hutU (Stube_41120, A0A640UUF9)
  4-imidazolone-5-propanoate = trans-urocanate + H2O [RHEA:13101]
Step 3 of 3: imidazolonepropionase (EC 3.5.2.7). Genes: hutI (Stube_41150, A0A640UVQ7)
  4-imidazolone-5-propanoate + H2O = N-formimidoyl-L-glutamate [RHEA:23660]

Pathway: L-histidine degradation into L-glutamate (amino-acid degradation) in Streptomyces tubercidicus.
